# ABC transporters - Verrucosispora sp. NA02020
KEGG pathway ver02010
Organism: Verrucosispora sp. NA02020 (Prokaryotes > Bacteria > Actinomycetota > Micromonospora)
The steps and any description are KEGG's general ones. This genome's genes are matched to them by orthology.
Class: Environmental Information Processing > Membrane transport

[Interactions and regulation (reference wiring, genes placed by orthology)]
* Sulfate/Thiosulfate is linked to the complex of HUT12_15435 [cysA] + HUT12_15430 [cysW] + cysT (relation type not given).
* Orthophosphate is linked to the complex of pstB + pstA + pstC + pstS (relation type not given).
* Teichoic acid is linked to the complex of HUT12_09930 [tagH] + HUT12_09935 [tagG] (relation type not given).
* Alkanesulfonate is linked to the complex of HUT12_15455 [ssuB]/HUT12_19505 [ssuB] + HUT12_15445 [ssuC]/HUT12_19500 [ssuC] + HUT12_15450 [ssuA]/HUT12_19495 [ssuA] (relation type not given).
* Spermidine/Putrescine is linked to the complex of HUT12_05700 [potA]/HUT12_08460 [potA] + HUT12_05705 [potB] + HUT12_05710 [potC] + HUT12_05695 [potD] (relation type not given).
* Fe3+ is linked to the complex of HUT12_08755 [afuC]/HUT12_15345 [afuC] + HUT12_08760 [afuB]/HUT12_15340 [afuB] + HUT12_08765 [afuA]/HUT12_15350 [afuA] (relation type not given).
* Molybdate is linked to the complex of HUT12_03330 [modC] + modB + modA (relation type not given).
* L-Glutamate is linked to the complex of HUT12_08615 [gluA] + HUT12_08600 [gluD]/HUT12_13740 [gluD] + HUT12_08605 [gluC]/HUT12_13735 [gluC] + HUT12_08610 [gluB]/HUT12_13730 [gluB]/HUT12_30580 [gluB] (relation type not given).
* Maltose/Maltodextrin is linked to ugpC/HUT12_03130 [msmX] (relation type not given).
* Betaine/Choline/L-Proline is linked to the complex of HUT12_24510 [proV] + HUT12_24515 [proW] + HUT12_20555 [proX]/HUT12_24520 [proX] (relation type not given).
* Betaine/Choline/L-Proline is linked to the complex of HUT12_30345 [opuA] + HUT12_30335 [opuBD]/HUT12_30340 [opuBD] + HUT12_30330 [opuC] (relation type not given).
* Galactose oligosaccharide/Cyclomaltodextrin/Maltodextrin is linked to the complex of ugpC/HUT12_03130 [msmX] + HUT12_04145 [ganQ] + HUT12_04140 [ganP] + HUT12_04135 [cycB] (relation type not given).
* L-Valine/L-Leucine/L-Isoleucine is linked to the complex of HUT12_04890 [livF] group (HUT12_04890 [livF], HUT12_12795 [livF], HUT12_17155 [livF], HUT12_23860 [livF]) + HUT12_04885 [livG] group (HUT12_04885 [livG], HUT12_12790 [livG], HUT12_17150 [livG], HUT12_23865 [livG]) + HUT12_04880 [livM] group (HUT12_04880 [livM], HUT12_12785 [livM], HUT12_17165 [livM], HUT12_23870 [livM]) + HUT12_04875 [livH] group (HUT12_04875 [livH], HUT12_12780 [livH], HUT12_17160 [livH], HUT12_23875 [livH]) + HUT12_00990 [livK] group (HUT12_00990 [livK], HUT12_04870 [livK], HUT12_12770 [livK], HUT12_17170 [livK], HUT12_23880 [livK], HUT12_28195 [livK], HUT12_31785 [livK]) (relation type not given).
* Melibiose/Raffinose/Isomaltotriose is linked to the complex of ugpC/HUT12_03130 [msmX] + HUT12_14410 [msmG] group (HUT12_14410 [msmG], HUT12_15500 [msmG], HUT12_20810 [msmG], HUT12_21995 [msmG]) + HUT12_14405 [msmF] group (HUT12_14405 [msmF], HUT12_15495 [msmF], HUT12_20815 [msmF], HUT12_21990 [msmF]) + HUT12_09435 [msmE] group (HUT12_09435 [msmE], HUT12_15490 [msmE], HUT12_20820 [msmE], HUT12_21985 [msmE]) (relation type not given).
* Mannitol/D-Sorbitol is linked to the complex of ugpC/HUT12_03130 [msmX] + HUT12_16420 [smoG] + HUT12_16415 [smoF] + HUT12_16410 [smoE] (relation type not given).
* Urea is linked to the complex of urtE + urtD + urtC + urtB + urtA/HUT12_19335 [urtA] (relation type not given).
* Sucrose/Maltose/alpha,alpha-Trehalose is linked to the complex of HUT12_18485 [aglE]/HUT12_26435 [aglE] + ugpC/HUT12_03130 [msmX] + HUT12_26445 [aglG] + HUT12_18490 [aglF]/HUT12_26440 [aglF] (relation type not given).
* Aldotetraouronic acid is linked to the complex of HUT12_17965 [lplC]/HUT12_19585 [lplC] + HUT12_17960 [lplB]/HUT12_19580 [lplB] + HUT12_17955 [lplA]/HUT12_19590 [lplA] (relation type not given).
* Oligopeptide is linked to the complex of HUT12_27785 [oppF]/HUT12_27855 [oppF] + HUT12_27780 [oppD]/HUT12_27860 [oppD] + HUT12_27775 [oppC]/HUT12_27865 [oppC] + HUT12_27770 [oppB]/HUT12_27870 [oppB] + HUT12_27765 [oppA]/HUT12_27875 [oppA] (relation type not given).
* alpha,alpha-Trehalose/Maltose is linked to the complex of HUT12_21805 [thuG] + HUT12_21810 [thuF] + HUT12_21815 [thuE] (relation type not given).
* N-Acetyl-D-glucosamine is linked to the complex of HUT12_22065 [ngcG] + HUT12_22070 [ngcF] + ngcE (relation type not given).
* Cellobiose is linked to the complex of ugpC/HUT12_03130 [msmX] + HUT12_07440 [cebG]/HUT12_09135 [cebG]/HUT12_29525 [cebG] + HUT12_07435 [cebF]/HUT12_09130 [cebF]/HUT12_29520 [cebF] + HUT12_07430 [cebE]/HUT12_09125 [cebE]/HUT12_29515 [cebE] (relation type not given).
* alpha-1,5-L-Arabinobiose/alpha-1,5-L-Arabinotriose/alpha-1,5-L-Arabinotetraose is linked to ugpC/HUT12_03130 [msmX] (relation type not given).
* Chitobiose is linked to the complex of HUT12_29210 [dasC] + HUT12_29215 [dasB] + HUT12_29220 [dasA] + ugpC/HUT12_03130 [msmX] (relation type not given).
* Fe(III)hydroxamate is linked to the complex of HUT12_09780 [fhuD] + HUT12_09785 [fhuB] + HUT12_09775 [fhuC] (relation type not given).
* D-Glucose/D-Mannose is linked to ugpC/HUT12_03130 [msmX] (relation type not given).
* Adenosine/Inosine/Uridine is linked to the complex of HUT12_04155 [bmpA] + HUT12_04170 [nupC] + HUT12_04165 [nupB] (relation type not given).
* Zinc cation is linked to the complex of HUT12_29025 [znuC] + HUT12_29030 [znuB] + HUT12_29020 [znuA] (relation type not given).
* D-Xylose is linked to the complex of HUT12_28010 [xylG] + HUT12_28015 [xylH] + HUT12_28005 [xylF] (relation type not given).
* AI-2/D-Ribose/D-Xylose is linked to the complex of HUT12_12125 [rbsA]/HUT12_14695 [rbsA]/HUT12_25815 [rbsA] + HUT12_12120 [rbsC] group (HUT12_12120 [rbsC], HUT12_14700 [rbsC], HUT12_14705 [rbsC], HUT12_22575 [rbsC], HUT12_25810 [rbsC]) + HUT12_12135 [rbsB] group (HUT12_12135 [rbsB], HUT12_14710 [rbsB], HUT12_15610 [rbsB], HUT12_22570 [rbsB], HUT12_25805 [rbsB]) (relation type not given).
* D-Galactofuranose is linked to the complex of HUT12_15555 [ytfQ] + HUT12_15560 [ytfR] + yjfF/HUT12_15565 [ytfT] (relation type not given).
* Cobalt ion is linked to the complex of cbiQ + HUT12_07015 [cbiM]/HUT12_19630 [cbiM] + HUT12_07030 [cbiO]/HUT12_19615 [cbiO] + HUT12_07020 [cbiN]/HUT12_19625 [cbiN] (relation type not given).
* Nickel is linked to the complex of cbiQ + HUT12_07015 [cbiM]/HUT12_19630 [cbiM] + HUT12_07030 [cbiO]/HUT12_19615 [cbiO] (relation type not given).
* Biotin is linked to HUT12_13390 [ecfT]/HUT12_29085 [ecfT] (relation type not given).

[Genes]
* HUT12_15420: sulfate ABC transporter substrate-binding protein [K23163]
* cysT (HUT12_15425): sulfate ABC transporter permease subunit CysT [K02046]
* HUT12_15430: sulfate ABC transporter permease [K02047]
* HUT12_15435: TOBE-like domain-containing protein [K02045; EC 7.3.2.3]
* HUT12_15450: aliphatic sulfonate ABC transporter substrate-binding protein [K15553]
* HUT12_19495: aliphatic sulfonate ABC transporter substrate-binding protein [K15553]
* HUT12_15445: ABC transporter permease [K15554]
* HUT12_19500: ABC transporter permease [K15554]
* HUT12_15455: ABC transporter ATP-binding protein [K15555; EC 7.6.2.14]
* HUT12_19505: ABC transporter ATP-binding protein [K15555; EC 7.6.2.14]
* modA (HUT12_03320): molybdate ABC transporter substrate-binding protein [K02020]
* modB (HUT12_03325): molybdate ABC transporter permease subunit [K02018]
* HUT12_03330: ABC transporter ATP-binding protein [K02017; EC 7.3.2.5]
* HUT12_08765: iron ABC transporter substrate-binding protein [K02012]
* HUT12_15350: extracellular solute-binding protein [K02012]
* HUT12_08760: iron ABC transporter permease [K02011]
* HUT12_15340: iron ABC transporter permease [K02011]
* HUT12_08755: ABC transporter ATP-binding protein [K02010; EC 7.2.2.7]
* HUT12_15345: ABC transporter ATP-binding protein [K02010; EC 7.2.2.7]
* HUT12_05695: spermidine/putrescine ABC transporter substrate-binding protein [K11069]
* HUT12_05710: ABC transporter permease [K11070]
* HUT12_05705: ABC transporter permease [K11071]
* HUT12_05700: ABC transporter ATP-binding protein [K11072; EC 7.6.2.11]
* HUT12_08460: ABC transporter ATP-binding protein [K11072; EC 7.6.2.11]
* HUT12_20555: glycine/betaine ABC transporter substrate-binding protein [K02002]
* HUT12_24520: glycine betaine ABC transporter substrate-binding protein [K02002]
* HUT12_24515: ABC transporter permease subunit [K02001]
* HUT12_24510: glycine betaine/L-proline ABC transporter ATP-binding protein [K02000; EC 7.6.2.9]
* HUT12_30330: glycine/betaine ABC transporter substrate-binding protein [K05845]
* HUT12_30335: ABC transporter permease subunit [K05846]
* HUT12_30340: ABC transporter permease [K05846]
* HUT12_30345: ATP-binding cassette domain-containing protein [K05847; EC 7.6.2.9]
* HUT12_03130: ABC transporter ATP-binding protein [K10112; EC 7.5.2.-]
* ugpC (HUT12_21800): sn-glycerol-3-phosphate ABC transporter ATP-binding protein UgpC [K10112; EC 7.5.2.-]
* ugpC (HUT12_30040): sn-glycerol-3-phosphate ABC transporter ATP-binding protein UgpC [K10112; EC 7.5.2.-]
* HUT12_04135: extracellular solute-binding protein [K15770]
* HUT12_04140: sugar ABC transporter permease [K15771]
* HUT12_04145: sugar ABC transporter permease [K15772]
* HUT12_09435: extracellular solute-binding protein [K10117]
* HUT12_15490: extracellular solute-binding protein [K10117]
* HUT12_20820: extracellular solute-binding protein [K10117]
* HUT12_21985: extracellular solute-binding protein [K10117]
* HUT12_14405: sugar ABC transporter permease [K10118]
* HUT12_15495: sugar ABC transporter permease [K10118]
* HUT12_20815: sugar ABC transporter permease [K10118]
* HUT12_21990: sugar ABC transporter permease [K10118]
* HUT12_14410: carbohydrate ABC transporter permease [K10119]
* HUT12_15500: carbohydrate ABC transporter permease [K10119]
* HUT12_20810: carbohydrate ABC transporter permease [K10119]
* HUT12_21995: carbohydrate ABC transporter permease [K10119]
* HUT12_16410: sugar ABC transporter substrate-binding protein [K10227]
* HUT12_16415: sugar ABC transporter permease [K10228]
* HUT12_16420: carbohydrate ABC transporter permease [K10229]
* HUT12_18485: extracellular solute-binding protein [K10232]
* HUT12_26435: carbohydrate ABC transporter substrate-binding protein [K10232]
* HUT12_18490: ABC transporter permease subunit [K10233]
* HUT12_26440: sugar ABC transporter permease [K10233]
* HUT12_26445: carbohydrate ABC transporter permease [K10234]
* HUT12_17955: extracellular solute-binding protein [K17318]
* HUT12_19590: extracellular solute-binding protein [K17318]
* HUT12_17960: sugar ABC transporter permease [K17319]
* HUT12_19580: sugar ABC transporter permease [K17319]
* HUT12_17965: carbohydrate ABC transporter permease [K17320]
* HUT12_19585: carbohydrate ABC transporter permease [K17320]
* HUT12_21815: ABC transporter substrate-binding protein [K10236]
* HUT12_21810: sugar ABC transporter permease [K10237]
* HUT12_21805: carbohydrate ABC transporter permease [K10238]
* ngcE (HUT12_22075): carbohydrate ABC transporter, N-acetylglucosamine/diacetylchitobiose-binding protein [K10200]
* HUT12_22070: sugar ABC transporter permease [K10201]
* HUT12_22065: carbohydrate ABC transporter permease [K10202]
* HUT12_07430: extracellular solute-binding protein [K10240]
* HUT12_09125: extracellular solute-binding protein [K10240]
* HUT12_29515: extracellular solute-binding protein [K10240]
* HUT12_07435: sugar ABC transporter permease [K10241]
* HUT12_09130: sugar ABC transporter permease [K10241]
* HUT12_29520: sugar ABC transporter permease [K10241]
* HUT12_07440: carbohydrate ABC transporter permease [K10242]
* HUT12_09135: carbohydrate ABC transporter permease [K10242]
* HUT12_29525: carbohydrate ABC transporter permease [K10242]
* HUT12_29220: sugar ABC transporter substrate-binding protein [K17329]
* HUT12_29215: sugar ABC transporter permease [K17330]
* HUT12_29210: carbohydrate ABC transporter permease [K17331]
* HUT12_15520: sugar-binding protein [K10546]
* HUT12_15530: sugar ABC transporter permease [K10547]
* HUT12_15525: sugar ABC transporter ATP-binding protein [K10548; EC 7.5.2.-]
* HUT12_04155: BMP family ABC transporter substrate-binding protein [K07335]
* HUT12_04165: ABC transporter permease [K23535]
* HUT12_04170: ABC transporter permease [K23536]
* HUT12_12135: sugar ABC transporter substrate-binding protein [K10439]
* HUT12_14710: substrate-binding domain-containing protein [K10439]
* HUT12_15610: sugar ABC transporter substrate-binding protein [K10439]
* HUT12_22570: substrate-binding domain-containing protein [K10439]
* HUT12_25805: substrate-binding domain-containing protein [K10439]
* HUT12_12120: ABC transporter permease [K10440]
* HUT12_14700: ABC transporter permease [K10440]
* HUT12_14705: ABC transporter permease [K10440]
* HUT12_22575: ABC transporter permease [K10440]
* HUT12_25810: ABC transporter permease [K10440]
* HUT12_12125: sugar ABC transporter ATP-binding protein [K10441; EC 7.5.2.7]
* HUT12_14695: sugar ABC transporter ATP-binding protein [K10441; EC 7.5.2.7]
* HUT12_25815: sugar ABC transporter ATP-binding protein [K10441; EC 7.5.2.7]
* HUT12_15555: ABC transporter substrate-binding protein [K23508]
* HUT12_15565: ABC transporter permease [K23509]
* yjfF (HUT12_15570): sugar ABC transporter permease YjfF [K23509]
* HUT12_15560: sugar ABC transporter ATP-binding protein [K10820; EC 7.5.2.9]
* HUT12_28005: substrate-binding domain-containing protein [K10543]
* HUT12_28015: ABC transporter permease [K10544]
* HUT12_28010: sugar ABC transporter ATP-binding protein [K10545; EC 7.5.2.10]
* pstS (HUT12_17425): phosphate ABC transporter substrate-binding protein PstS [K02040]
* pstC (HUT12_17430): phosphate ABC transporter permease subunit PstC [K02037]
* pstA (HUT12_17435): phosphate ABC transporter permease PstA [K02038]
* pstB (HUT12_17440): phosphate ABC transporter ATP-binding protein [K02036; EC 7.3.2.1]
* HUT12_08610: glutamate ABC transporter substrate-binding protein [K10005]
* HUT12_13730: glutamate ABC transporter substrate-binding protein [K10005]
* HUT12_30580: transporter substrate-binding domain-containing protein [K10005]
* HUT12_08605: amino acid ABC transporter permease [K10006]
* HUT12_13735: amino acid ABC transporter permease [K10006]
* HUT12_08600: amino acid ABC transporter permease [K10007]
* HUT12_13740: amino acid ABC transporter permease [K10007]
* HUT12_08615: amino acid ABC transporter ATP-binding protein [K10008; EC 7.4.2.1]
* HUT12_00990: ABC transporter substrate-binding protein [K01999]
* HUT12_04870: ABC transporter substrate-binding protein [K01999]
* HUT12_12770: ABC transporter substrate-binding protein [K01999]
* HUT12_17170: ABC transporter substrate-binding protein [K01999]
* HUT12_23880: branched-chain amino acid ABC transporter substrate-binding protein [K01999]
* HUT12_28195: ABC transporter substrate-binding protein [K01999]
* HUT12_31785: ABC transporter substrate-binding protein [K01999]
* HUT12_04875: branched-chain amino acid ABC transporter permease [K01997]
* HUT12_12780: branched-chain amino acid ABC transporter permease [K01997]
* HUT12_17160: branched-chain amino acid ABC transporter permease [K01997]
* HUT12_23875: branched-chain amino acid ABC transporter permease [K01997]
* HUT12_04880: branched-chain amino acid ABC transporter permease [K01998]
* HUT12_12785: branched-chain amino acid ABC transporter permease [K01998]
* HUT12_17165: branched-chain amino acid ABC transporter permease [K01998]
* HUT12_23870: branched-chain amino acid ABC transporter permease [K01998]
* HUT12_04885: ATP-binding cassette domain-containing protein [K01995]
* HUT12_12790: ABC transporter ATP-binding protein [K01995]
* HUT12_17150: ATP-binding cassette domain-containing protein [K01995]
* HUT12_23865: ABC transporter ATP-binding protein [K01995]
* HUT12_04890: ATP-binding cassette domain-containing protein [K01996]
* HUT12_12795: ABC transporter ATP-binding protein [K01996]
* HUT12_17155: ABC transporter ATP-binding protein [K01996]
* HUT12_23860: ABC transporter ATP-binding protein [K01996]
* urtA (HUT12_19330): urea ABC transporter substrate-binding protein [K11959]
* HUT12_19335: substrate-binding domain-containing protein [K11959]
* urtB (HUT12_19325): urea ABC transporter permease subunit UrtB [K11960]
* urtC (HUT12_19320): urea ABC transporter permease subunit UrtC [K11961]
* urtD (HUT12_19315): urea ABC transporter ATP-binding protein UrtD [K11962]
* urtE (HUT12_19310): urea ABC transporter ATP-binding subunit UrtE [K11963]
* HUT12_27765: ABC transporter substrate-binding protein [K15580]
* HUT12_27875: ABC transporter substrate-binding protein [K15580]
* HUT12_27770: ABC transporter permease [K15581]
* HUT12_27870: ABC transporter permease [K15581]
* HUT12_27775: ABC transporter permease [K15582]
* HUT12_27865: ABC transporter permease [K15582]
* HUT12_27780: ABC transporter ATP-binding protein [K15583]
* HUT12_27860: ABC transporter ATP-binding protein [K15583]
* HUT12_27785: dipeptide ABC transporter ATP-binding protein [K10823]
* HUT12_27855: dipeptide ABC transporter ATP-binding protein [K10823]
* HUT12_09780: iron-siderophore ABC transporter substrate-binding protein [K23227]
* HUT12_09785: iron ABC transporter permease [K23228]
* HUT12_09775: ABC transporter ATP-binding protein [K10829; EC 7.2.2.16]
* HUT12_29020: zinc ABC transporter substrate-binding protein [K09815]
* HUT12_29030: metal ABC transporter permease [K09816]
* HUT12_29025: metal ABC transporter ATP-binding protein [K09817; EC 7.2.2.20]
* HUT12_07020: PDGLE domain-containing protein [K02009]
* HUT12_19625: energy-coupling factor ABC transporter substrate-binding protein [K02009]
* HUT12_07015: energy-coupling factor ABC transporter permease [K02007]
* HUT12_19630: energy-coupling factor ABC transporter permease [K02007]
* cbiQ (HUT12_07025): cobalt ECF transporter T component CbiQ [K02008]
* cbiQ (HUT12_19620): cobalt ECF transporter T component CbiQ [K02008]
* HUT12_07030: ABC transporter ATP-binding protein [K02006]
* HUT12_19615: ABC transporter ATP-binding protein [K02006]
* HUT12_13390: energy-coupling factor transporter transmembrane protein EcfT [K16785]
* HUT12_29085: energy-coupling factor transporter transmembrane protein EcfT [K16785]
* HUT12_09935: ABC transporter permease [K09692]
* HUT12_09930: ABC transporter ATP-binding protein [K09693; EC 7.5.2.4]
* HUT12_05940: ABC transporter permease [K09811]
* ftsE (HUT12_05935): cell division ATP-binding protein FtsE [K09812]
* HUT12_19290: ABC transporter ATP-binding protein [K14698; EC 7.-.-.-]
* HUT12_19285: ABC transporter ATP-binding protein [K14699; EC 7.-.-.-]
* cydC (HUT12_04235): thiol reductant ABC exporter subunit CydC [K16012]
* cydD (HUT12_04240): thiol reductant ABC exporter subunit CydD [K16013]
* HUT12_17855: ABC-F family ATP-binding cassette domain-containing protein [K18230]
